# Protein export - Geomonas oryzisoli
KEGG pathway ger03060
Organism: Geomonas oryzisoli (Prokaryotes > Bacteria > Thermodesulfobacteriota > Geomonas)
Projected from a reference pathway through KEGG orthologs, so not all of it need apply to this organism.
Only part of this genome's gene assignments is listed here.
Class: Genetic Information Processing > Folding, sorting and degradation

Genes:
* ffs (KP004_20595): signal recognition particle sRNA small type [K01983]
* secA (KP004_12500): preprotein translocase subunit SecA [K03070; EC 7.4.2.8]
* secD (KP004_08580): preprotein translocase subunit SecD [K03072]
* secE (KP004_15660): preprotein translocase subunit SecE [K03073]
* secF (KP004_08585): preprotein translocase subunit SecF [K03074]
* secG (KP004_10655): preprotein translocase subunit SecG [K03075]
* secY (KP004_15495): preprotein translocase subunit SecY [K03076]
* lepB (KP004_11270): signal peptidase I [K03100; EC 3.4.21.89]
* lspA (KP004_00460): signal peptidase II [K03101; EC 3.4.23.36]
* ffh (KP004_16455): signal recognition particle protein [K03106; EC 3.6.5.4]
* ftsY (KP004_15440): fused signal recognition particle receptor [K03110]
* tatA (KP004_10275): twin-arginine translocase TatA/TatE family subunit [K03116]
* tatB (KP004_16955): Sec-independent protein translocase protein TatB [K03116]
* tatC (KP004_07675): sec-independent protein translocase protein TatC [K03118]
* yajC (KP004_08575): preprotein translocase subunit YajC [K03210]
* yidC (KP004_19585): YidC/Oxa1 family membrane protein insertase [K03217]
